# maker-scaffold03472-augustus-gene-0.14 targets (part 2 of 24)

Organism: Castanea mollissima
Source: PlantRegMap

Genes with the motif in their promoter, continued:
augustus_masked-scaffold01146-abinit-gene-0.16, augustus_masked-scaffold01148-abinit-gene-0.4, augustus_masked-scaffold01149-abinit-gene-0.11, augustus_masked-scaffold01155-abinit-gene-0.4, augustus_masked-scaffold01161-abinit-gene-0.0, augustus_masked-scaffold01161-abinit-gene-0.4, augustus_masked-scaffold01161-abinit-gene-0.6, augustus_masked-scaffold01165-abinit-gene-0.2, augustus_masked-scaffold01167-abinit-gene-0.2, augustus_masked-scaffold01168-abinit-gene-0.0, augustus_masked-scaffold01169-abinit-gene-0.11, augustus_masked-scaffold01169-abinit-gene-0.6, augustus_masked-scaffold01179-abinit-gene-0.3, augustus_masked-scaffold01179-abinit-gene-0.4, augustus_masked-scaffold01183-abinit-gene-0.10, augustus_masked-scaffold01185-abinit-gene-0.12, augustus_masked-scaffold01185-abinit-gene-0.9, augustus_masked-scaffold01186-abinit-gene-0.1, augustus_masked-scaffold01186-abinit-gene-0.9, augustus_masked-scaffold01187-abinit-gene-0.8, augustus_masked-scaffold01193-abinit-gene-0.6, augustus_masked-scaffold01193-abinit-gene-0.9, augustus_masked-scaffold01196-abinit-gene-0.0, augustus_masked-scaffold01198-abinit-gene-0.8, augustus_masked-scaffold01201-abinit-gene-0.1,
augustus_masked-scaffold01204-abinit-gene-0.13, augustus_masked-scaffold01204-abinit-gene-0.17, augustus_masked-scaffold01205-abinit-gene-0.0, augustus_masked-scaffold01207-abinit-gene-0.0, augustus_masked-scaffold01208-abinit-gene-0.3, augustus_masked-scaffold01208-abinit-gene-0.4, augustus_masked-scaffold01224-abinit-gene-0.10, augustus_masked-scaffold01225-abinit-gene-0.11, augustus_masked-scaffold01226-abinit-gene-0.11, augustus_masked-scaffold01231-abinit-gene-0.4, augustus_masked-scaffold01234-abinit-gene-0.4, augustus_masked-scaffold01237-abinit-gene-0.0, augustus_masked-scaffold01237-abinit-gene-0.2, augustus_masked-scaffold01240-abinit-gene-0.1, augustus_masked-scaffold01241-abinit-gene-0.11, augustus_masked-scaffold01241-abinit-gene-0.12, augustus_masked-scaffold01244-abinit-gene-0.15, augustus_masked-scaffold01244-abinit-gene-0.5, augustus_masked-scaffold01247-abinit-gene-0.11, augustus_masked-scaffold01247-abinit-gene-0.14, augustus_masked-scaffold01250-abinit-gene-0.7, augustus_masked-scaffold01251-abinit-gene-0.9, augustus_masked-scaffold01267-abinit-gene-0.3, augustus_masked-scaffold01268-abinit-gene-0.6, augustus_masked-scaffold01270-abinit-gene-0.7,
augustus_masked-scaffold01270-abinit-gene-0.9, augustus_masked-scaffold01275-abinit-gene-0.15, augustus_masked-scaffold01277-abinit-gene-0.2, augustus_masked-scaffold01281-abinit-gene-0.4, augustus_masked-scaffold01286-abinit-gene-0.4, augustus_masked-scaffold01287-abinit-gene-0.0, augustus_masked-scaffold01288-abinit-gene-0.2, augustus_masked-scaffold01288-abinit-gene-0.3, augustus_masked-scaffold01293-abinit-gene-0.12, augustus_masked-scaffold01294-abinit-gene-0.9, augustus_masked-scaffold01297-abinit-gene-0.8, augustus_masked-scaffold01302-abinit-gene-0.9, augustus_masked-scaffold01304-abinit-gene-0.4, augustus_masked-scaffold01307-abinit-gene-0.12, augustus_masked-scaffold01308-abinit-gene-0.7, augustus_masked-scaffold01310-abinit-gene-0.5, augustus_masked-scaffold01312-abinit-gene-0.11, augustus_masked-scaffold01318-abinit-gene-0.9, augustus_masked-scaffold01325-abinit-gene-0.9, augustus_masked-scaffold01326-abinit-gene-0.0, augustus_masked-scaffold01330-abinit-gene-0.0, augustus_masked-scaffold01335-abinit-gene-0.13, augustus_masked-scaffold01336-abinit-gene-0.13, augustus_masked-scaffold01337-abinit-gene-0.8, augustus_masked-scaffold01342-abinit-gene-0.7,
augustus_masked-scaffold01346-abinit-gene-0.4, augustus_masked-scaffold01347-abinit-gene-0.0, augustus_masked-scaffold01347-abinit-gene-0.11, augustus_masked-scaffold01347-abinit-gene-0.12, augustus_masked-scaffold01347-abinit-gene-0.14, augustus_masked-scaffold01349-abinit-gene-0.4, augustus_masked-scaffold01349-abinit-gene-0.9, augustus_masked-scaffold01359-abinit-gene-0.1, augustus_masked-scaffold01362-abinit-gene-0.1, augustus_masked-scaffold01366-abinit-gene-0.10, augustus_masked-scaffold01369-abinit-gene-0.4, augustus_masked-scaffold01372-abinit-gene-0.2, augustus_masked-scaffold01375-abinit-gene-0.10, augustus_masked-scaffold01375-abinit-gene-0.8, augustus_masked-scaffold01377-abinit-gene-0.7, augustus_masked-scaffold01381-abinit-gene-0.10, augustus_masked-scaffold01387-abinit-gene-0.2, augustus_masked-scaffold01395-abinit-gene-0.0, augustus_masked-scaffold01408-abinit-gene-0.10, augustus_masked-scaffold01408-abinit-gene-0.9, augustus_masked-scaffold01411-abinit-gene-0.18, augustus_masked-scaffold01415-abinit-gene-0.2, augustus_masked-scaffold01415-abinit-gene-0.6, augustus_masked-scaffold01417-abinit-gene-0.3, augustus_masked-scaffold01417-abinit-gene-0.5,
augustus_masked-scaffold01420-abinit-gene-0.11, augustus_masked-scaffold01424-abinit-gene-0.3, augustus_masked-scaffold01432-abinit-gene-0.14, augustus_masked-scaffold01438-abinit-gene-0.5, augustus_masked-scaffold01444-abinit-gene-0.8, augustus_masked-scaffold01447-abinit-gene-0.2, augustus_masked-scaffold01447-abinit-gene-0.9, augustus_masked-scaffold01452-abinit-gene-0.7, augustus_masked-scaffold01455-abinit-gene-0.7, augustus_masked-scaffold01455-abinit-gene-0.9, augustus_masked-scaffold01462-abinit-gene-0.7, augustus_masked-scaffold01467-abinit-gene-0.17, augustus_masked-scaffold01468-abinit-gene-0.1, augustus_masked-scaffold01468-abinit-gene-0.5, augustus_masked-scaffold01468-abinit-gene-0.8, augustus_masked-scaffold01478-abinit-gene-0.11, augustus_masked-scaffold01484-abinit-gene-0.3, augustus_masked-scaffold01486-abinit-gene-0.8, augustus_masked-scaffold01488-abinit-gene-0.14, augustus_masked-scaffold01489-abinit-gene-0.0, augustus_masked-scaffold01489-abinit-gene-0.1, augustus_masked-scaffold01491-abinit-gene-0.3, augustus_masked-scaffold01491-abinit-gene-0.6, augustus_masked-scaffold01495-abinit-gene-0.14, augustus_masked-scaffold01500-abinit-gene-0.3,
augustus_masked-scaffold01501-abinit-gene-0.5, augustus_masked-scaffold01506-abinit-gene-0.6, augustus_masked-scaffold01510-abinit-gene-0.7, augustus_masked-scaffold01513-abinit-gene-0.10, augustus_masked-scaffold01514-abinit-gene-0.0, augustus_masked-scaffold01514-abinit-gene-0.4, augustus_masked-scaffold01515-abinit-gene-0.11, augustus_masked-scaffold01516-abinit-gene-0.6, augustus_masked-scaffold01518-abinit-gene-0.4, augustus_masked-scaffold01519-abinit-gene-0.16, augustus_masked-scaffold01534-abinit-gene-0.2, augustus_masked-scaffold01548-abinit-gene-0.13, augustus_masked-scaffold01549-abinit-gene-0.4, augustus_masked-scaffold01550-abinit-gene-0.4, augustus_masked-scaffold01551-abinit-gene-0.12, augustus_masked-scaffold01560-abinit-gene-0.6, augustus_masked-scaffold01563-abinit-gene-0.1, augustus_masked-scaffold01565-abinit-gene-0.0, augustus_masked-scaffold01565-abinit-gene-0.8, augustus_masked-scaffold01569-abinit-gene-0.4, augustus_masked-scaffold01572-abinit-gene-0.2, augustus_masked-scaffold01573-abinit-gene-0.13, augustus_masked-scaffold01577-abinit-gene-0.6, augustus_masked-scaffold01581-abinit-gene-0.7, augustus_masked-scaffold01582-abinit-gene-0.11,
augustus_masked-scaffold01582-abinit-gene-0.13, augustus_masked-scaffold01582-abinit-gene-0.9, augustus_masked-scaffold01584-abinit-gene-0.2, augustus_masked-scaffold01588-abinit-gene-0.1, augustus_masked-scaffold01593-abinit-gene-0.1, augustus_masked-scaffold01593-abinit-gene-0.5, augustus_masked-scaffold01596-abinit-gene-0.13, augustus_masked-scaffold01596-abinit-gene-0.8, augustus_masked-scaffold01600-abinit-gene-0.4, augustus_masked-scaffold01605-abinit-gene-0.8, augustus_masked-scaffold01607-abinit-gene-0.0, augustus_masked-scaffold01608-abinit-gene-0.10, augustus_masked-scaffold01614-abinit-gene-0.5, augustus_masked-scaffold01620-abinit-gene-0.3, augustus_masked-scaffold01620-abinit-gene-0.4, augustus_masked-scaffold01621-abinit-gene-0.11, augustus_masked-scaffold01625-abinit-gene-0.6, augustus_masked-scaffold01628-abinit-gene-0.5, augustus_masked-scaffold01632-abinit-gene-0.6, augustus_masked-scaffold01633-abinit-gene-0.4, augustus_masked-scaffold01636-abinit-gene-0.7, augustus_masked-scaffold01640-abinit-gene-0.1, augustus_masked-scaffold01642-abinit-gene-0.0, augustus_masked-scaffold01650-abinit-gene-0.12, augustus_masked-scaffold01650-abinit-gene-0.4,
augustus_masked-scaffold01655-abinit-gene-0.6, augustus_masked-scaffold01666-abinit-gene-0.2, augustus_masked-scaffold01668-abinit-gene-0.6, augustus_masked-scaffold01671-abinit-gene-0.2, augustus_masked-scaffold01678-abinit-gene-0.1, augustus_masked-scaffold01678-abinit-gene-0.12, augustus_masked-scaffold01678-abinit-gene-0.2, augustus_masked-scaffold01679-abinit-gene-0.4, augustus_masked-scaffold01696-abinit-gene-0.10, augustus_masked-scaffold01701-abinit-gene-0.3, augustus_masked-scaffold01703-abinit-gene-0.7, augustus_masked-scaffold01706-abinit-gene-0.1, augustus_masked-scaffold01707-abinit-gene-0.4, augustus_masked-scaffold01710-abinit-gene-0.4, augustus_masked-scaffold01713-abinit-gene-0.2, augustus_masked-scaffold01718-abinit-gene-0.7, augustus_masked-scaffold01721-abinit-gene-0.0, augustus_masked-scaffold01722-abinit-gene-0.1, augustus_masked-scaffold01727-abinit-gene-0.9, augustus_masked-scaffold01733-abinit-gene-0.0, augustus_masked-scaffold01738-abinit-gene-0.5, augustus_masked-scaffold01740-abinit-gene-0.6, augustus_masked-scaffold01744-abinit-gene-0.11, augustus_masked-scaffold01744-abinit-gene-0.9, augustus_masked-scaffold01748-abinit-gene-0.5,
augustus_masked-scaffold01757-abinit-gene-0.8, augustus_masked-scaffold01763-abinit-gene-0.2, augustus_masked-scaffold01764-abinit-gene-0.5, augustus_masked-scaffold01767-abinit-gene-0.6, augustus_masked-scaffold01772-abinit-gene-0.3, augustus_masked-scaffold01775-abinit-gene-0.7, augustus_masked-scaffold01778-abinit-gene-0.10, augustus_masked-scaffold01782-abinit-gene-0.4, augustus_masked-scaffold01784-abinit-gene-0.4, augustus_masked-scaffold01785-abinit-gene-0.11, augustus_masked-scaffold01785-abinit-gene-0.15, augustus_masked-scaffold01785-abinit-gene-0.2, augustus_masked-scaffold01787-abinit-gene-0.5, augustus_masked-scaffold01792-abinit-gene-0.4, augustus_masked-scaffold01796-abinit-gene-0.9, augustus_masked-scaffold01801-abinit-gene-0.0, augustus_masked-scaffold01807-abinit-gene-0.6, augustus_masked-scaffold01813-abinit-gene-0.0, augustus_masked-scaffold01813-abinit-gene-0.7, augustus_masked-scaffold01823-abinit-gene-0.5, augustus_masked-scaffold01826-abinit-gene-0.0, augustus_masked-scaffold01831-abinit-gene-0.6, augustus_masked-scaffold01832-abinit-gene-0.5, augustus_masked-scaffold01839-abinit-gene-0.4, augustus_masked-scaffold01843-abinit-gene-0.9,
augustus_masked-scaffold01849-abinit-gene-0.1, augustus_masked-scaffold01849-abinit-gene-0.2, augustus_masked-scaffold01859-abinit-gene-0.5, augustus_masked-scaffold01860-abinit-gene-0.3, augustus_masked-scaffold01862-abinit-gene-0.2, augustus_masked-scaffold01865-abinit-gene-0.2, augustus_masked-scaffold01872-abinit-gene-0.7, augustus_masked-scaffold01874-abinit-gene-0.9, augustus_masked-scaffold01879-abinit-gene-0.0, augustus_masked-scaffold01880-abinit-gene-0.1, augustus_masked-scaffold01880-abinit-gene-0.9, augustus_masked-scaffold01881-abinit-gene-0.0, augustus_masked-scaffold01881-abinit-gene-0.8, augustus_masked-scaffold01883-abinit-gene-0.5, augustus_masked-scaffold01892-abinit-gene-0.11, augustus_masked-scaffold01894-abinit-gene-0.2, augustus_masked-scaffold01895-abinit-gene-0.1, augustus_masked-scaffold01899-abinit-gene-0.2, augustus_masked-scaffold01900-abinit-gene-0.15, augustus_masked-scaffold01900-abinit-gene-0.8, augustus_masked-scaffold01903-abinit-gene-0.2, augustus_masked-scaffold01904-abinit-gene-0.0, augustus_masked-scaffold01905-abinit-gene-0.0, augustus_masked-scaffold01905-abinit-gene-0.2, augustus_masked-scaffold01909-abinit-gene-0.10,
augustus_masked-scaffold01911-abinit-gene-0.0, augustus_masked-scaffold01915-abinit-gene-0.10, augustus_masked-scaffold01916-abinit-gene-0.2, augustus_masked-scaffold01919-abinit-gene-0.8, augustus_masked-scaffold01922-abinit-gene-0.6, augustus_masked-scaffold01930-abinit-gene-0.9, augustus_masked-scaffold01933-abinit-gene-0.1, augustus_masked-scaffold01933-abinit-gene-0.5, augustus_masked-scaffold01936-abinit-gene-0.2, augustus_masked-scaffold01941-abinit-gene-0.7, augustus_masked-scaffold01945-abinit-gene-0.4, augustus_masked-scaffold01949-abinit-gene-0.12, augustus_masked-scaffold01953-abinit-gene-0.6, augustus_masked-scaffold01953-abinit-gene-0.8, augustus_masked-scaffold01960-abinit-gene-0.3, augustus_masked-scaffold01963-abinit-gene-0.11, augustus_masked-scaffold01963-abinit-gene-0.12, augustus_masked-scaffold01966-abinit-gene-0.15, augustus_masked-scaffold01968-abinit-gene-0.1, augustus_masked-scaffold01974-abinit-gene-0.8, augustus_masked-scaffold01977-abinit-gene-0.3, augustus_masked-scaffold01982-abinit-gene-0.7, augustus_masked-scaffold01984-abinit-gene-0.1, augustus_masked-scaffold01991-abinit-gene-0.2, augustus_masked-scaffold01993-abinit-gene-0.2,
augustus_masked-scaffold01996-abinit-gene-0.7, augustus_masked-scaffold02014-abinit-gene-0.4, augustus_masked-scaffold02015-abinit-gene-0.4, augustus_masked-scaffold02017-abinit-gene-0.6, augustus_masked-scaffold02019-abinit-gene-0.7, augustus_masked-scaffold02020-abinit-gene-0.3, augustus_masked-scaffold02022-abinit-gene-0.7, augustus_masked-scaffold02027-abinit-gene-0.12, augustus_masked-scaffold02028-abinit-gene-0.3, augustus_masked-scaffold02034-abinit-gene-0.6, augustus_masked-scaffold02037-abinit-gene-0.3, augustus_masked-scaffold02048-abinit-gene-0.0, augustus_masked-scaffold02053-abinit-gene-0.8, augustus_masked-scaffold02066-abinit-gene-0.1, augustus_masked-scaffold02066-abinit-gene-0.5, augustus_masked-scaffold02067-abinit-gene-0.5, augustus_masked-scaffold02068-abinit-gene-0.0, augustus_masked-scaffold02073-abinit-gene-0.8, augustus_masked-scaffold02074-abinit-gene-0.7, augustus_masked-scaffold02092-abinit-gene-0.14, augustus_masked-scaffold02094-abinit-gene-0.7, augustus_masked-scaffold02098-abinit-gene-0.6, augustus_masked-scaffold02105-abinit-gene-0.7, augustus_masked-scaffold02105-abinit-gene-0.8, augustus_masked-scaffold02108-abinit-gene-0.3,
augustus_masked-scaffold02117-abinit-gene-0.9, augustus_masked-scaffold02119-abinit-gene-0.5, augustus_masked-scaffold02124-abinit-gene-0.2, augustus_masked-scaffold02133-abinit-gene-0.6, augustus_masked-scaffold02139-abinit-gene-0.7, augustus_masked-scaffold02142-abinit-gene-0.2, augustus_masked-scaffold02145-abinit-gene-0.8, augustus_masked-scaffold02163-abinit-gene-0.2, augustus_masked-scaffold02163-abinit-gene-0.3, augustus_masked-scaffold02167-abinit-gene-0.5, augustus_masked-scaffold02171-abinit-gene-0.0, augustus_masked-scaffold02171-abinit-gene-0.1, augustus_masked-scaffold02171-abinit-gene-0.4, augustus_masked-scaffold02184-abinit-gene-0.7, augustus_masked-scaffold02190-abinit-gene-0.1, augustus_masked-scaffold02192-abinit-gene-0.2, augustus_masked-scaffold02192-abinit-gene-0.5, augustus_masked-scaffold02193-abinit-gene-0.3, augustus_masked-scaffold02196-abinit-gene-0.9, augustus_masked-scaffold02198-abinit-gene-0.2, augustus_masked-scaffold02199-abinit-gene-0.8, augustus_masked-scaffold02201-abinit-gene-0.10, augustus_masked-scaffold02204-abinit-gene-0.10, augustus_masked-scaffold02212-abinit-gene-0.7, augustus_masked-scaffold02217-abinit-gene-0.0,
augustus_masked-scaffold02217-abinit-gene-0.2, augustus_masked-scaffold02218-abinit-gene-0.1, augustus_masked-scaffold02224-abinit-gene-0.0, augustus_masked-scaffold02228-abinit-gene-0.11, augustus_masked-scaffold02229-abinit-gene-0.0, augustus_masked-scaffold02231-abinit-gene-0.9, augustus_masked-scaffold02233-abinit-gene-0.2, augustus_masked-scaffold02233-abinit-gene-0.5, augustus_masked-scaffold02242-abinit-gene-0.4, augustus_masked-scaffold02244-abinit-gene-0.3, augustus_masked-scaffold02246-abinit-gene-0.6, augustus_masked-scaffold02246-abinit-gene-0.8, augustus_masked-scaffold02255-abinit-gene-0.0, augustus_masked-scaffold02259-abinit-gene-0.4, augustus_masked-scaffold02260-abinit-gene-0.6, augustus_masked-scaffold02263-abinit-gene-0.2, augustus_masked-scaffold02268-abinit-gene-0.4, augustus_masked-scaffold02269-abinit-gene-0.1, augustus_masked-scaffold02272-abinit-gene-0.5, augustus_masked-scaffold02273-abinit-gene-0.7, augustus_masked-scaffold02274-abinit-gene-0.4, augustus_masked-scaffold02279-abinit-gene-0.1, augustus_masked-scaffold02288-abinit-gene-0.9, augustus_masked-scaffold02290-abinit-gene-0.1, augustus_masked-scaffold02291-abinit-gene-0.0,
augustus_masked-scaffold02291-abinit-gene-0.2, augustus_masked-scaffold02293-abinit-gene-0.0, augustus_masked-scaffold02293-abinit-gene-0.7, augustus_masked-scaffold02293-abinit-gene-0.9, augustus_masked-scaffold02297-abinit-gene-0.2, augustus_masked-scaffold02298-abinit-gene-0.0, augustus_masked-scaffold02300-abinit-gene-0.1, augustus_masked-scaffold02300-abinit-gene-0.11, augustus_masked-scaffold02309-abinit-gene-0.12, augustus_masked-scaffold02314-abinit-gene-0.7, augustus_masked-scaffold02315-abinit-gene-0.4, augustus_masked-scaffold02320-abinit-gene-0.3, augustus_masked-scaffold02325-abinit-gene-0.1, augustus_masked-scaffold02326-abinit-gene-0.0, augustus_masked-scaffold02335-abinit-gene-0.1, augustus_masked-scaffold02336-abinit-gene-0.2, augustus_masked-scaffold02337-abinit-gene-0.5, augustus_masked-scaffold02362-abinit-gene-0.3, augustus_masked-scaffold02371-abinit-gene-0.0, augustus_masked-scaffold02375-abinit-gene-0.4, augustus_masked-scaffold02379-abinit-gene-0.7, augustus_masked-scaffold02381-abinit-gene-0.3, augustus_masked-scaffold02383-abinit-gene-0.6, augustus_masked-scaffold02385-abinit-gene-0.3, augustus_masked-scaffold02391-abinit-gene-0.11,
augustus_masked-scaffold02392-abinit-gene-0.3, augustus_masked-scaffold02401-abinit-gene-0.0, augustus_masked-scaffold02401-abinit-gene-0.7, augustus_masked-scaffold02406-abinit-gene-0.9, augustus_masked-scaffold02412-abinit-gene-0.2, augustus_masked-scaffold02412-abinit-gene-0.5, augustus_masked-scaffold02412-abinit-gene-0.8, augustus_masked-scaffold02416-abinit-gene-0.6, augustus_masked-scaffold02422-abinit-gene-0.1, augustus_masked-scaffold02423-abinit-gene-0.3, augustus_masked-scaffold02427-abinit-gene-0.12, augustus_masked-scaffold02427-abinit-gene-0.13, augustus_masked-scaffold02429-abinit-gene-0.10, augustus_masked-scaffold02431-abinit-gene-0.0, augustus_masked-scaffold02431-abinit-gene-0.5, augustus_masked-scaffold02431-abinit-gene-0.8, augustus_masked-scaffold02445-abinit-gene-0.1, augustus_masked-scaffold02457-abinit-gene-0.6, augustus_masked-scaffold02460-abinit-gene-0.3, augustus_masked-scaffold02461-abinit-gene-0.0, augustus_masked-scaffold02463-abinit-gene-0.2, augustus_masked-scaffold02467-abinit-gene-0.3, augustus_masked-scaffold02469-abinit-gene-0.7, augustus_masked-scaffold02472-abinit-gene-0.7, augustus_masked-scaffold02473-abinit-gene-0.2,
augustus_masked-scaffold02479-abinit-gene-0.10, augustus_masked-scaffold02485-abinit-gene-0.7, augustus_masked-scaffold02488-abinit-gene-0.12, augustus_masked-scaffold02490-abinit-gene-0.7, augustus_masked-scaffold02493-abinit-gene-0.14, augustus_masked-scaffold02498-abinit-gene-0.2, augustus_masked-scaffold02499-abinit-gene-0.12, augustus_masked-scaffold02500-abinit-gene-0.2, augustus_masked-scaffold02500-abinit-gene-0.4, augustus_masked-scaffold02503-abinit-gene-0.3, augustus_masked-scaffold02507-abinit-gene-0.5, augustus_masked-scaffold02507-abinit-gene-0.7, augustus_masked-scaffold02510-abinit-gene-0.5, augustus_masked-scaffold02513-abinit-gene-0.2, augustus_masked-scaffold02514-abinit-gene-0.1, augustus_masked-scaffold02520-abinit-gene-0.4, augustus_masked-scaffold02527-abinit-gene-0.2, augustus_masked-scaffold02528-abinit-gene-0.12, augustus_masked-scaffold02531-abinit-gene-0.4, augustus_masked-scaffold02533-abinit-gene-0.7, augustus_masked-scaffold02541-abinit-gene-0.6, augustus_masked-scaffold02550-abinit-gene-0.7, augustus_masked-scaffold02552-abinit-gene-0.0, augustus_masked-scaffold02558-abinit-gene-0.5, augustus_masked-scaffold02560-abinit-gene-0.0,
augustus_masked-scaffold02560-abinit-gene-0.5, augustus_masked-scaffold02562-abinit-gene-0.1, augustus_masked-scaffold02562-abinit-gene-0.2, augustus_masked-scaffold02562-abinit-gene-0.3, augustus_masked-scaffold02563-abinit-gene-0.4, augustus_masked-scaffold02569-abinit-gene-0.1, augustus_masked-scaffold02569-abinit-gene-0.5, augustus_masked-scaffold02573-abinit-gene-0.8, augustus_masked-scaffold02580-abinit-gene-0.9, augustus_masked-scaffold02582-abinit-gene-0.8, augustus_masked-scaffold02586-abinit-gene-0.8, augustus_masked-scaffold02588-abinit-gene-0.3, augustus_masked-scaffold02590-abinit-gene-0.0, augustus_masked-scaffold02592-abinit-gene-0.2, augustus_masked-scaffold02599-abinit-gene-0.0, augustus_masked-scaffold02601-abinit-gene-0.1, augustus_masked-scaffold02601-abinit-gene-0.2, augustus_masked-scaffold02605-abinit-gene-0.0, augustus_masked-scaffold02606-abinit-gene-0.3, augustus_masked-scaffold02611-abinit-gene-0.5, augustus_masked-scaffold02618-abinit-gene-0.11, augustus_masked-scaffold02620-abinit-gene-0.1, augustus_masked-scaffold02632-abinit-gene-0.8, augustus_masked-scaffold02633-abinit-gene-0.5, augustus_masked-scaffold02634-abinit-gene-0.5,
augustus_masked-scaffold02635-abinit-gene-0.0, augustus_masked-scaffold02635-abinit-gene-0.4, augustus_masked-scaffold02636-abinit-gene-0.17, augustus_masked-scaffold02643-abinit-gene-0.2, augustus_masked-scaffold02647-abinit-gene-0.0, augustus_masked-scaffold02648-abinit-gene-0.1, augustus_masked-scaffold02657-abinit-gene-0.6, augustus_masked-scaffold02662-abinit-gene-0.5, augustus_masked-scaffold02663-abinit-gene-0.4, augustus_masked-scaffold02665-abinit-gene-0.2, augustus_masked-scaffold02670-abinit-gene-0.0, augustus_masked-scaffold02672-abinit-gene-0.0, augustus_masked-scaffold02682-abinit-gene-0.7, augustus_masked-scaffold02686-abinit-gene-0.6, augustus_masked-scaffold02691-abinit-gene-0.6, augustus_masked-scaffold02691-abinit-gene-0.7, augustus_masked-scaffold02694-abinit-gene-0.6, augustus_masked-scaffold02701-abinit-gene-0.2, augustus_masked-scaffold02702-abinit-gene-0.4, augustus_masked-scaffold02705-abinit-gene-0.1, augustus_masked-scaffold02715-abinit-gene-0.3, augustus_masked-scaffold02717-abinit-gene-0.2, augustus_masked-scaffold02717-abinit-gene-0.4, augustus_masked-scaffold02721-abinit-gene-0.11, augustus_masked-scaffold02724-abinit-gene-0.0,
augustus_masked-scaffold02728-abinit-gene-0.8, augustus_masked-scaffold02729-abinit-gene-0.1, augustus_masked-scaffold02731-abinit-gene-0.0, augustus_masked-scaffold02731-abinit-gene-0.2, augustus_masked-scaffold02737-abinit-gene-0.5, augustus_masked-scaffold02748-abinit-gene-0.4, augustus_masked-scaffold02749-abinit-gene-0.3, augustus_masked-scaffold02749-abinit-gene-0.4, augustus_masked-scaffold02752-abinit-gene-0.6, augustus_masked-scaffold02758-abinit-gene-0.2, augustus_masked-scaffold02758-abinit-gene-0.3, augustus_masked-scaffold02764-abinit-gene-0.1, augustus_masked-scaffold02768-abinit-gene-0.6, augustus_masked-scaffold02769-abinit-gene-0.7, augustus_masked-scaffold02770-abinit-gene-0.1, augustus_masked-scaffold02770-abinit-gene-0.2, augustus_masked-scaffold02771-abinit-gene-0.2, augustus_masked-scaffold02774-abinit-gene-0.8, augustus_masked-scaffold02785-abinit-gene-0.1, augustus_masked-scaffold02789-abinit-gene-0.3, augustus_masked-scaffold02790-abinit-gene-0.8, augustus_masked-scaffold02792-abinit-gene-0.3, augustus_masked-scaffold02792-abinit-gene-0.6, augustus_masked-scaffold02797-abinit-gene-0.0, augustus_masked-scaffold02798-abinit-gene-0.3,
augustus_masked-scaffold02806-abinit-gene-0.2, augustus_masked-scaffold02812-abinit-gene-0.11, augustus_masked-scaffold02816-abinit-gene-0.3, augustus_masked-scaffold02819-abinit-gene-0.1, augustus_masked-scaffold02823-abinit-gene-0.3, augustus_masked-scaffold02823-abinit-gene-0.7, augustus_masked-scaffold02824-abinit-gene-0.6, augustus_masked-scaffold02830-abinit-gene-0.1, augustus_masked-scaffold02835-abinit-gene-0.7, augustus_masked-scaffold02837-abinit-gene-0.0, augustus_masked-scaffold02844-abinit-gene-0.4, augustus_masked-scaffold02849-abinit-gene-0.1, augustus_masked-scaffold02853-abinit-gene-0.0, augustus_masked-scaffold02855-abinit-gene-0.1, augustus_masked-scaffold02858-abinit-gene-0.1, augustus_masked-scaffold02865-abinit-gene-0.10, augustus_masked-scaffold02866-abinit-gene-0.4, augustus_masked-scaffold02873-abinit-gene-0.2, augustus_masked-scaffold02878-abinit-gene-0.7, augustus_masked-scaffold02886-abinit-gene-0.2, augustus_masked-scaffold02887-abinit-gene-0.1, augustus_masked-scaffold02887-abinit-gene-0.5, augustus_masked-scaffold02887-abinit-gene-0.6, augustus_masked-scaffold02889-abinit-gene-0.3, augustus_masked-scaffold02891-abinit-gene-0.13,
augustus_masked-scaffold02892-abinit-gene-0.5, augustus_masked-scaffold02895-abinit-gene-0.2, augustus_masked-scaffold02895-abinit-gene-0.5, augustus_masked-scaffold02907-abinit-gene-0.6, augustus_masked-scaffold02907-abinit-gene-0.9, augustus_masked-scaffold02910-abinit-gene-0.0, augustus_masked-scaffold02919-abinit-gene-0.1, augustus_masked-scaffold02923-abinit-gene-0.10, augustus_masked-scaffold02939-abinit-gene-0.1, augustus_masked-scaffold02942-abinit-gene-0.3, augustus_masked-scaffold02947-abinit-gene-0.7, augustus_masked-scaffold02949-abinit-gene-0.4, augustus_masked-scaffold02957-abinit-gene-0.7, augustus_masked-scaffold02960-abinit-gene-0.1, augustus_masked-scaffold02963-abinit-gene-0.7, augustus_masked-scaffold02980-abinit-gene-0.4, augustus_masked-scaffold02990-abinit-gene-0.3, augustus_masked-scaffold02994-abinit-gene-0.4, augustus_masked-scaffold02995-abinit-gene-0.0, augustus_masked-scaffold02998-abinit-gene-0.6, augustus_masked-scaffold02999-abinit-gene-0.7, augustus_masked-scaffold03007-abinit-gene-0.8, augustus_masked-scaffold03011-abinit-gene-0.2, augustus_masked-scaffold03012-abinit-gene-0.3, augustus_masked-scaffold03012-abinit-gene-0.4
